Cell cycle organisation > cell cycle control > cyclin-dependent regulation > cyclin-dependent protein kinase inhibitor activities > inhibitor (SIM)
Triticum dicoccoides, MapMan bin assignment (PLAZA 5.0)

Identifier: 13.1.1.3.2
Parent bin: Cell cycle organisation > cell cycle control > cyclin-dependent regulation > cyclin-dependent protein kinase inhibitor activities

Genes assigned to this bin (7):
- TRIDC7AG032880
- TRIDC1BG036620
- TRIDC4BG060330
- TRIDC1AG031200
- LOC119272298 (cyclin-dependent protein kinase inhibitor SMR5-like)
- LOC119298335 (cyclin-dependent protein kinase inhibitor SMR4-like)
- TRIDC3BG058490
